Vesicle trafficking > endocytic trafficking > ESCRT-mediated sorting > ESCRT-III complex > associated component VPS46/CHMP1
Lupinus albus, MapMan bin assignment (PLAZA 5.0)

Identifier: 22.4.1.3.5
Parent bin: Vesicle trafficking > endocytic trafficking > ESCRT-mediated sorting > ESCRT-III complex

Genes assigned to this bin (2):
- Lalb_Chr24g0396251
- Lalb_Chr14g0372911
